Organism: Physcomitrium patens
Source: MapMan bin assignment (MapMan store resource 542)

Genes assigned to this bin (1):
- pp3c9_8960v3.1

MapMan bin: Lipid metabolism > fatty acid metabolism > mitochondrial fatty acid synthase (mtFAS) system > enoyl-ACP reductase (mtER)
Identifier: 5.1.5.7
Parent bin: Lipid metabolism > fatty acid metabolism > mitochondrial fatty acid synthase (mtFAS) system
